Betaine biosynthesis via choline pathway in Rhizobium favelukesii

Class: Amine and polyamine biosynthesis. Proteins placed by automatic annotation (unreviewed entries).

Sub-pathway: betaine from betaine aldehyde
Step 1 of 1: betaine-aldehyde dehydrogenase (EC 1.2.1.8). Genes: betB (LPU83_1116, W6R8R2)
  betaine aldehyde + NAD(+) + H2O = glycine betaine + NADH + 2 H(+) [RHEA:15305]
Step 1 of 1: betaine-aldehyde dehydrogenase (EC 1.2.1.8); choline dehydrogenase (EC 1.1.99.1). Genes: betA (LPU83_1115, W6R779)
  betaine aldehyde + NAD(+) + H2O = glycine betaine + NADH + 2 H(+) [RHEA:15305]
  choline + A = betaine aldehyde + AH2 [RHEA:17433]

Not placed at a step:
Other members. Genes: betI (LPU83_1117, W6RQV6)
